Membrane bioenergetics in Nonomuraea coxensis DSM 45129
Subsystem of EMBL GEMs Nonomuraea coxensis DSM 45129, a genome-scale metabolic model of Nonomuraea coxensis DSM 45129. It holds 3 reactions and 4 genes.
The model file names no subsystems; reactions are grouped by the subsystem or pathway that their identifiers have in BiGG, VMH, KEGG or MetaCyc, so a group may be only a fragment of its pathway.

- FMN + H+ + NADPH -> NADP+ + Flavin mononucleotide reduced in the cytosol. FMN reductase  NADPH dependent, no gene assigned.
- 2 H+ [cytosol] + 0.5 O2 [cytosol] + Menaquinol 7 [cytosol] -> H2O [cytosol] + 2 H+ [extracellular space] + Menaquinone 7 [cytosol]. Menaquinol oxidase  71 protons, encoded by WP_020540154.1 and WP_020540155.1.
- H+ + NADH + Menaquinone 7 -> NAD+ + Menaquinol 7 in the cytosol. NADH dehydrogenase  Menaquinone 7  no proton, encoded by WP_020540619.1 or WP_020545185.1.

Genes: WP_020540154.1, WP_020540155.1, WP_020540619.1, WP_020545185.1